A KEGG organism pathway
Organism: Candidatus Methylopumilus rimovensis (Prokaryotes > Bacteria > Betaproteobacteria > Methylopumilus)
The steps and any description are KEGG's general ones. This genome's genes are matched to them by orthology.
Only part of this genome's gene assignments is listed here.

Reaction sequence 1 (genes listed for only part of it):
Step 1: Acetyl-[acyl-carrier protein] + Malonyl-[acyl-carrier protein] => Acetoacetyl-[acp]. Acetyl-[acyl-carrier protein] + Malonyl-[acyl-carrier protein] <=> Acetoacetyl-[acp] + CO2 + Acyl-carrier protein (R04355, EC 2.3.1.179, 2.3.1.41). Catalysed by 3-oxoacyl-[acyl-carrier-protein] synthase I: fabB (FIT61_04045); 3-oxoacyl-[acyl-carrier-protein] synthase II: fabF (FIT61_03305).
Step 2: Acetoacetyl-[acp] <=> (3R)-3-Hydroxybutanoyl-[acyl-carrier protein]. (3R)-3-Hydroxybutanoyl-[acyl-carrier protein] + NADP+ <=> Acetoacetyl-[acp] + NADPH + H+ (R04533, EC 1.1.1.100). Catalysed by 3-oxoacyl-[acyl-carrier protein] reductase: fabG (FIT61_03315).
Step 3: (3R)-3-Hydroxybutanoyl-[acyl-carrier protein] <=> But-2-enoyl-[acyl-carrier protein]. (3R)-3-Hydroxybutanoyl-[acyl-carrier protein] <=> But-2-enoyl-[acyl-carrier protein] + H2O (R04428, EC 4.2.1.59). Catalysed by 3-hydroxyacyl-[acyl-carrier protein] dehydratase / trans-2-decenoyl-[acyl-carrier protein] isomerase: fabA (FIT61_04050); 3-hydroxyacyl-[acyl-carrier-protein] dehydratase: fabZ (FIT61_03380).
Step 4: But-2-enoyl-[acyl-carrier protein] <=> Butyryl-[acp]. Reaction R04429 or R04430.
Step 5: Butyryl-[acp] + Malonyl-[acyl-carrier protein] => 3-Oxohexanoyl-[acp]. Butyryl-[acp] + Malonyl-[acyl-carrier protein] <=> 3-Oxohexanoyl-[acp] + CO2 + Acyl-carrier protein (R04952, EC 2.3.1.179, 2.3.1.41). Catalysed by 3-oxoacyl-[acyl-carrier-protein] synthase I: fabB; 3-oxoacyl-[acyl-carrier-protein] synthase II: fabF.
Step 6: 3-Oxohexanoyl-[acp] <=> (3R)-3-Hydroxyhexanoyl-[acyl-carrier protein]. (3R)-3-Hydroxyhexanoyl-[acyl-carrier protein] + NADP+ <=> 3-Oxohexanoyl-[acp] + NADPH + H+ (R04953, EC 1.1.1.100). Catalysed by 3-oxoacyl-[acyl-carrier protein] reductase: fabG.
Step 7: (3R)-3-Hydroxyhexanoyl-[acyl-carrier protein] <=> trans-Hex-2-enoyl-[acp]. (3R)-3-Hydroxyhexanoyl-[acyl-carrier protein] <=> trans-Hex-2-enoyl-[acp] + H2O (R04954, EC 4.2.1.59). Catalysed by 3-hydroxyacyl-[acyl-carrier protein] dehydratase / trans-2-decenoyl-[acyl-carrier protein] isomerase: fabA; 3-hydroxyacyl-[acyl-carrier-protein] dehydratase: fabZ.
Step 8: trans-Hex-2-enoyl-[acp] <=> Hexanoyl-[acp]. Reaction R04955 or R04956.
Step 9: Hexanoyl-[acp] + Malonyl-[acyl-carrier protein] => 3-Oxooctanoyl-[acp]. Hexanoyl-[acp] + Malonyl-[acyl-carrier protein] <=> 3-Oxooctanoyl-[acp] + CO2 + Acyl-carrier protein (R04957, EC 2.3.1.179, 2.3.1.41). Catalysed by 3-oxoacyl-[acyl-carrier-protein] synthase I: fabB; 3-oxoacyl-[acyl-carrier-protein] synthase II: fabF.
Step 10: 3-Oxooctanoyl-[acp] <=> (3R)-3-Hydroxyoctanoyl-[acyl-carrier protein]. (3R)-3-Hydroxyoctanoyl-[acyl-carrier protein] + NADP+ <=> 3-Oxooctanoyl-[acp] + NADPH + H+ (R04536, EC 1.1.1.100). Catalysed by 3-oxoacyl-[acyl-carrier protein] reductase: fabG.
Step 11: (3R)-3-Hydroxyoctanoyl-[acyl-carrier protein] <=> trans-Oct-2-enoyl-[acp]. (3R)-3-Hydroxyoctanoyl-[acyl-carrier protein] <=> trans-Oct-2-enoyl-[acp] + H2O (R04537, EC 4.2.1.59). Catalysed by 3-hydroxyacyl-[acyl-carrier protein] dehydratase / trans-2-decenoyl-[acyl-carrier protein] isomerase: fabA; 3-hydroxyacyl-[acyl-carrier-protein] dehydratase: fabZ.
Step 12: trans-Oct-2-enoyl-[acp] <=> Octanoyl-[acp]. Reaction R04958 or R04959.
Step 13: Octanoyl-[acp] + Malonyl-[acyl-carrier protein] => 3-Oxodecanoyl-[acp]. Octanoyl-[acp] + Malonyl-[acyl-carrier protein] <=> 3-Oxodecanoyl-[acp] + CO2 + Acyl-carrier protein (R04960, EC 2.3.1.179, 2.3.1.41). Catalysed by 3-oxoacyl-[acyl-carrier-protein] synthase I: fabB; 3-oxoacyl-[acyl-carrier-protein] synthase II: fabF.
Step 14: 3-Oxodecanoyl-[acp] <=> (3R)-3-Hydroxydecanoyl-[acyl-carrier protein]. (3R)-3-Hydroxydecanoyl-[acyl-carrier protein] + NADP+ <=> 3-Oxodecanoyl-[acp] + NADPH (R04534, EC 1.1.1.100). Catalysed by 3-oxoacyl-[acyl-carrier protein] reductase: fabG.
Step 15: (3R)-3-Hydroxydecanoyl-[acyl-carrier protein] <=> trans-Dec-2-enoyl-[acp]. (3R)-3-Hydroxydecanoyl-[acyl-carrier protein] <=> trans-Dec-2-enoyl-[acp] + H2O (R04535, EC 4.2.1.59). Catalysed by 3-hydroxyacyl-[acyl-carrier protein] dehydratase / trans-2-decenoyl-[acyl-carrier protein] isomerase: fabA; 3-hydroxyacyl-[acyl-carrier-protein] dehydratase: fabZ.
Step 16: trans-Dec-2-enoyl-[acp] <=> Decanoyl-[acp]. Reaction R04961 or R04962.
Step 17: Decanoyl-[acp] + Malonyl-[acyl-carrier protein] => 3-Oxododecanoyl-[acp]. Decanoyl-[acp] + Malonyl-[acyl-carrier protein] <=> 3-Oxododecanoyl-[acp] + CO2 + Acyl-carrier protein (R04963, EC 2.3.1.179, 2.3.1.41). Catalysed by 3-oxoacyl-[acyl-carrier-protein] synthase I: fabB; 3-oxoacyl-[acyl-carrier-protein] synthase II: fabF.
Step 18: 3-Oxododecanoyl-[acp] <=> (3R)-3-Hydroxydodecanoyl-[acyl-carrier protein]. (3R)-3-Hydroxydodecanoyl-[acyl-carrier protein] + NADP+ <=> 3-Oxododecanoyl-[acp] + NADPH + H+ (R04964, EC 1.1.1.100). Catalysed by 3-oxoacyl-[acyl-carrier protein] reductase: fabG.
Step 19: (3R)-3-Hydroxydodecanoyl-[acyl-carrier protein] <=> trans-Dodec-2-enoyl-[acp]. (3R)-3-Hydroxydodecanoyl-[acyl-carrier protein] <=> trans-Dodec-2-enoyl-[acp] + H2O (R04965, EC 4.2.1.59). Catalysed by 3-hydroxyacyl-[acyl-carrier protein] dehydratase / trans-2-decenoyl-[acyl-carrier protein] isomerase: fabA; 3-hydroxyacyl-[acyl-carrier-protein] dehydratase: fabZ.
Step 20: trans-Dodec-2-enoyl-[acp] <=> Dodecanoyl-[acyl-carrier protein]. Reaction R04724 or R04725.
Step 21: Dodecanoyl-[acyl-carrier protein] + Malonyl-[acyl-carrier protein] => 3-Oxotetradecanoyl-[acp]. Dodecanoyl-[acyl-carrier protein] + Malonyl-[acyl-carrier protein] <=> 3-Oxotetradecanoyl-[acp] + CO2 + Acyl-carrier protein (R04726, EC 2.3.1.179, 2.3.1.41). Catalysed by 3-oxoacyl-[acyl-carrier-protein] synthase I: fabB; 3-oxoacyl-[acyl-carrier-protein] synthase II: fabF.
Step 22: 3-Oxotetradecanoyl-[acp] <=> (3R)-3-Hydroxytetradecanoyl-[acyl-carrier protein]. (3R)-3-Hydroxytetradecanoyl-[acyl-carrier protein] + NADP+ <=> 3-Oxotetradecanoyl-[acp] + NADPH + H+ (R04566, EC 1.1.1.100). Catalysed by 3-oxoacyl-[acyl-carrier protein] reductase: fabG.
Step 23: (3R)-3-Hydroxytetradecanoyl-[acyl-carrier protein] <=> trans-Tetradec-2-enoyl-[acp]. (3R)-3-Hydroxytetradecanoyl-[acyl-carrier protein] <=> trans-Tetradec-2-enoyl-[acp] + H2O (R04568, EC 4.2.1.59). Catalysed by 3-hydroxyacyl-[acyl-carrier protein] dehydratase / trans-2-decenoyl-[acyl-carrier protein] isomerase: fabA; 3-hydroxyacyl-[acyl-carrier-protein] dehydratase: fabZ.
Step 24: trans-Tetradec-2-enoyl-[acp] <=> Tetradecanoyl-[acp]. Reaction R04966 or R04967.
Step 25: Tetradecanoyl-[acp] + Malonyl-[acyl-carrier protein] => 3-Oxohexadecanoyl-[acp]. Tetradecanoyl-[acp] + Malonyl-[acyl-carrier protein] <=> 3-Oxohexadecanoyl-[acp] + CO2 + Acyl-carrier protein (R04968, EC 2.3.1.179, 2.3.1.41). Catalysed by 3-oxoacyl-[acyl-carrier-protein] synthase I: fabB; 3-oxoacyl-[acyl-carrier-protein] synthase II: fabF.
Step 26: 3-Oxohexadecanoyl-[acp] <=> (3R)-3-Hydroxypalmitoyl-[acyl-carrier protein]. (3R)-3-Hydroxypalmitoyl-[acyl-carrier protein] + NADP+ <=> 3-Oxohexadecanoyl-[acp] + NADPH + H+ (R04543, EC 1.1.1.100). Catalysed by 3-oxoacyl-[acyl-carrier protein] reductase: fabG.
Step 27: (3R)-3-Hydroxypalmitoyl-[acyl-carrier protein] <=> trans-Hexadec-2-enoyl-[acp]. (3R)-3-Hydroxypalmitoyl-[acyl-carrier protein] <=> trans-Hexadec-2-enoyl-[acp] + H2O (R04544, EC 4.2.1.59). Catalysed by 3-hydroxyacyl-[acyl-carrier protein] dehydratase / trans-2-decenoyl-[acyl-carrier protein] isomerase: fabA; 3-hydroxyacyl-[acyl-carrier-protein] dehydratase: fabZ.
Step 28: trans-Hexadec-2-enoyl-[acp] <=> Hexadecanoyl-[acp]. Reaction R04969 or R04970.

Further reactions:
* Acetyl-CoA <=> Malonyl-CoA. ATP + Acetyl-CoA + HCO3- <=> ADP + Orthophosphate + Malonyl-CoA (R00742, EC 6.4.1.2). Catalysed by acetyl-CoA carboxylase, biotin carboxylase subunit: accC (FIT61_00040); acetyl-CoA carboxylase carboxyl transferase subunit beta: FIT61_03700.
* Malonyl-CoA => Malonyl-[acyl-carrier protein]. Malonyl-CoA + Acyl-carrier protein <=> CoA + Malonyl-[acyl-carrier protein] (R01626, EC 2.3.1.39). Catalysed by [acyl-carrier-protein] S-malonyltransferase: fabD (FIT61_03320).
* Acyl-[acyl-carrier protein] + Malonyl-[acyl-carrier protein] => 3-Oxoacyl-[acyl-carrier protein]. Acyl-[acyl-carrier protein] + Malonyl-[acyl-carrier protein] <=> 3-Oxoacyl-[acyl-carrier protein] + CO2 + Acyl-carrier protein (R02768, EC 2.3.1.179, 2.3.1.41). Catalysed by 3-oxoacyl-[acyl-carrier-protein] synthase I: fabB; 3-oxoacyl-[acyl-carrier-protein] synthase II: fabF.
* 3-Oxoacyl-[acyl-carrier protein] <=> (3R)-3-Hydroxyacyl-[acyl-carrier protein]. (3R)-3-Hydroxyacyl-[acyl-carrier protein] + NADP+ <=> 3-Oxoacyl-[acyl-carrier protein] + NADPH + H+ (R02767, EC 1.1.1.100). Catalysed by 3-oxoacyl-[acyl-carrier protein] reductase: fabG.
* (3R)-3-Hydroxyacyl-[acyl-carrier protein] <=> trans-2,3-Dehydroacyl-[acyl-carrier protein]. (3R)-3-Hydroxyacyl-[acyl-carrier protein] <=> trans-2,3-Dehydroacyl-[acyl-carrier protein] + H2O (R10208, EC 4.2.1.59). Catalysed by 3-hydroxyacyl-[acyl-carrier protein] dehydratase / trans-2-decenoyl-[acyl-carrier protein] isomerase: fabA; 3-hydroxyacyl-[acyl-carrier-protein] dehydratase: fabZ.
* Hexadecanoyl-[acp] + Malonyl-[acyl-carrier protein] => 3-Oxostearoyl-[acp]. Hexadecanoyl-[acp] + Malonyl-[acyl-carrier protein] <=> 3-Oxostearoyl-[acp] + Acyl-carrier protein + CO2 (R07762, EC 2.3.1.179, 2.3.1.41). Catalysed by 3-oxoacyl-[acyl-carrier-protein] synthase I: fabB; 3-oxoacyl-[acyl-carrier-protein] synthase II: fabF.
* 3-Oxostearoyl-[acp] <=> (3R)-3-Hydroxyoctadecanoyl-[acyl-carrier protein]. 3-Oxostearoyl-[acp] + NADPH + H+ <=> (3R)-3-Hydroxyoctadecanoyl-[acyl-carrier protein] + NADP+ (R07763, EC 1.1.1.100). Catalysed by 3-oxoacyl-[acyl-carrier protein] reductase: fabG.
* (3R)-3-Hydroxyoctadecanoyl-[acyl-carrier protein] <=> (2E)-Octadecenoyl-[acp]. (3R)-3-Hydroxyoctadecanoyl-[acyl-carrier protein] <=> (2E)-Octadecenoyl-[acp] + H2O (R07764, EC 2.3.1.-, 4.2.1.-). Catalysed by 3-hydroxyacyl-[acyl-carrier-protein] dehydratase: fabZ.
* trans-Dec-2-enoyl-[acp] <=> cis-Dec-3-enoyl-[acp] (R07639, EC 5.3.3.14). Catalysed by 3-hydroxyacyl-[acyl-carrier protein] dehydratase / trans-2-decenoyl-[acyl-carrier protein] isomerase: fabA.

Name of this pathway: Fatty acid biosynthesis - Candidatus Methylopumilus rimovensis
KEGG pathway mrk00061
Class: Metabolism > Lipid metabolism

Modules complete in this genome:
* Fatty acid biosynthesis, elongation (M00083)
